GDP-L-fucose biosynthesis via de novo pathway in Porphyromonas circumdentaria

Class: Nucleotide-sugar biosynthesis. Proteins placed by automatic annotation (unreviewed entries).

Sub-pathway: GDP-L-fucose from GDP-alpha-D-mannose
Step 2 of 2: GDP-L-fucose synthase (EC 1.1.1.271). Genes: fcl (SAMN02745171_00372, A0A1T4LD29)
  GDP-beta-L-fucose + NADP(+) = GDP-4-dehydro-alpha-D-rhamnose + NADPH + H(+) [RHEA:18885]
